Biosynthesis of unsaturated fatty acids - Minicystis rosea
KEGG pathway mrm01040
Organism: Minicystis rosea (Prokaryotes > Bacteria > Myxococcota > Minicystis)
The steps and any description are KEGG's general ones. This genome's genes are matched to them by orthology.
Class: Metabolism > Lipid metabolism

## Reactions
Palmitoyl-CoA => Hexadecanoic acid. Palmitoyl-CoA + H2O <=> CoA + Hexadecanoic acid (R01274, EC 3.1.2.2, 3.1.2.20, 3.1.2.-). Catalysed by acyl-CoA thioesterase I: A7982_12940, A7982_04486; acyl-CoA thioesterase II: A7982_09620.
Stearoyl-CoA => Oleoyl-CoA. Stearoyl-CoA + 2 Ferrocytochrome b5 + Oxygen + 2 H+ <=> Oleoyl-CoA + 2 Ferricytochrome b5 + 2 H2O (R02222, EC 1.14.19.1). Catalysed by stearoyl-CoA desaturase (Delta-9 desaturase): A7982_11104, A7982_11078, A7982_00668, A7982_08030.
Links Stearoyl-CoA and Oleoyl-CoA. Stearoyl-CoA + NADPH + H+ + Oxygen <=> Oleoyl-CoA + NADP+ + 2 H2O (R12048, EC 1.14.19.-). Catalysed by NADPH-dependent stearoyl-CoA 9-desaturase: A7982_03287; stearoyl-CoA 9-desaturase NADPH oxidoreductase: A7982_03288.
Palmitoyl-CoA => Palmitoleoyl-CoA. Palmitoyl-CoA + 2 Ferrocytochrome b5 + Oxygen + 2 H+ <=> Palmitoleoyl-CoA + 2 Ferricytochrome b5 + 2 H2O (R12173, EC 1.14.19.1). Catalysed by stearoyl-CoA desaturase (Delta-9 desaturase): A7982_11104, A7982_11078, A7982_00668, A7982_08030.
